A KEGG organism pathway
Organism: Brevibacillus humidisoli (Prokaryotes > Bacteria > Bacilli > Brevibacillus)
The steps and any description are KEGG's general ones. This genome's genes are matched to them by orthology.

Reactions:
  1-Acyl-sn-glycerol 3-phosphate => Phosphatidate. Phosphatidate + CoA <=> 1-Acyl-sn-glycerol 3-phosphate + Acyl-CoA (R02241, EC 2.3.1.51). Catalysed by 1-acyl-sn-glycerol-3-phosphate acyltransferase: LOK74_10055.
  Glycerol => sn-Glycerol 3-phosphate. ATP + Glycerol <=> ADP + sn-Glycerol 3-phosphate (R00847, EC 2.7.1.30). Catalysed by glycerol kinase: glpK (LOK74_23105).
  Acyl phosphate + sn-Glycerol 3-phosphate => 1-Acyl-sn-glycerol 3-phosphate. Acyl phosphate + sn-Glycerol 3-phosphate <=> 1-Acyl-sn-glycerol 3-phosphate + Orthophosphate (R12241, EC 2.3.1.275). Catalysed by acyl phosphate:glycerol-3-phosphate acyltransferase: plsY (LOK74_10030).
  1,2-Diacyl-sn-glycerol => Phosphatidate. ATP + 1,2-Diacyl-sn-glycerol <=> ADP + Phosphatidate (R02240, EC 2.7.1.107). Catalysed by diacylglycerol kinase (ATP): LOK74_12050; diacylglycerol kinase (ATP): LOK74_00465.
  1,2-Diacyl-sn-glycerol => 3-D-Glucosyl-1,2-diacylglycerol. UDP-glucose + 1,2-Diacyl-sn-glycerol <=> UDP + 3-D-Glucosyl-1,2-diacylglycerol (R02689, EC 2.4.1.315). Catalysed by processive 1,2-diacylglycerol beta-glucosyltransferase: LOK74_03640, LOK74_21825.
  3-D-Glucosyl-1,2-diacylglycerol => Diglucosyldiacylglycerol. 3-D-Glucosyl-1,2-diacylglycerol + UDP-glucose <=> Diglucosyldiacylglycerol + UDP (R04377, EC 2.4.1.315). Catalysed by processive 1,2-diacylglycerol beta-glucosyltransferase: LOK74_03640, LOK74_21825.
  Diglucosyldiacylglycerol => Glycerophosphoglycoglycerolipid. Phosphatidylglycerol + Diglucosyldiacylglycerol <=> 1,2-Diacyl-sn-glycerol + Glycerophosphoglycoglycerolipid (R05081, EC 2.7.8.20). Catalysed by lipoteichoic acid synthase: LOK74_22590.
  alpha-Kojibiosyldiacylglycerol => Glycerophosphoglycoglycerolipid. Phosphatidylglycerol + alpha-Kojibiosyldiacylglycerol <=> 1,2-Diacyl-sn-glycerol + Glycerophosphoglycoglycerolipid (R10849, EC 2.7.8.20). Catalysed by lipoteichoic acid synthase: LOK74_22590.
  D-Glycerate => 2-Phospho-D-glycerate. D-Glycerate + ATP <=> 2-Phospho-D-glycerate + ADP (R08572, EC 2.7.1.165). Catalysed by glycerate 2-kinase: LOK74_12350.
  Acyl-[acyl-carrier protein] => Acyl phosphate. Acyl-[acyl-carrier protein] + Orthophosphate <=> Acyl phosphate + Acyl-carrier protein (R12240, EC 2.3.1.274). Catalysed by phosphate acyltransferase: plsX (LOK74_06120).

Name of this pathway: Glycerolipid metabolism - Brevibacillus humidisoli
KEGG pathway bhui00561
Class: Metabolism > Lipid metabolism
